A KEGG organism pathway
Organism: Pseudoxanthomonas japonensis (Prokaryotes > Bacteria > other Gammaproteobacteria > Pseudoxanthomonas)
Projected from a reference pathway through KEGG orthologs, so not all of it need apply to this organism.
Only part of this genome's gene assignments is listed here.

## Genes
* rnc (LAG73_10045): ribonuclease III [K03685; EC 3.1.26.3]
* orn (LAG73_08170): oligoribonuclease [K13288; EC 3.1.-.-]

The pathway described above: Ribosome biogenesis in eukaryotes - Pseudoxanthomonas japonensis
KEGG pathway pjp03008
Class: Genetic Information Processing > Translation

Ribosomes are the cellular factories responsible for making proteins. In eukaryotes, ribosome biogenesis involves the production and correct assembly of four rRNAs and about 80 ribosomal proteins. It requires hundreds of factors not present in the mature particle. In the absence of these proteins, ribosome biogenesis is stalled and cell growth is terminated even under optimal growth conditions. The primary pre-rRNA transcript is assembled into the 90S pre-ribosome, which contains both 40S and 60S assembly factors. Within this complex, the pre-rRNA is cleaved. pre-60S ribosomes are subjected to several sequential processing steps in the nucleoplasm involving numerous assembly intermediates before it is exported to the cytoplasm and matured into the 60S ribosomal subunit. The pre-40S ribosome is matured to the small ribosomal subunit in the cytoplasm by cleavage.
